L-threonine biosynthesis in Pelagovum pacificum

Class: Amino-acid biosynthesis. Proteins placed by automatic annotation (unreviewed entries).

Sub-pathway: L-threonine from L-aspartate
Step 1 of 5: aspartate kinase (EC 2.7.2.4). Genes: FHY64_07840 (A0A5C5GGK9)
  L-aspartate + ATP = 4-phospho-L-aspartate + ADP [RHEA:23776]
Step 2 of 5: aspartate-semialdehyde dehydrogenase (EC 1.2.1.11). Genes: asd (FHY64_12955, A0A5C5GJ19)
  L-aspartate 4-semialdehyde + phosphate + NADP(+) = 4-phospho-L-aspartate + NADPH + H(+) [RHEA:24284]
Step 5 of 5: threonine synthase (EC 4.2.3.1). Genes: FHY64_05525 (A0A5C5GD46)
  O-phospho-L-homoserine + H2O = L-threonine + phosphate [RHEA:10840]

Not placed at a step:
Other members. Genes: FHY64_07920 (A0A5C5GF83)
